S-Adenosyl-L-Methionine Cycle (SMP0500664)

Organism: Bacteroides sp. D22
Category: Metabolite Pathway / Metabolic
Propagated by homology from SMP0002092

Description
The S-adenosyl-L-methionine cycle starts with S-adenosyl-L-methionine reacting with (a demethylated methyl donor ) dimethylglycine resulting in the release of a hydrogen ion, a betain (a methylated methyl donor) and a S-adenosyl-L-homocysteine. The s-adenosyl-L-homocysteine reacts with a water molecule through a S-adenosylhomocysteine nucleosidase resulting in the release of a adenine and a ribosyl-L-homocysteine. This compound in turn reacts with a s-ribosylhomocysteine lyase resulting in the release of a l-homocysteine and a autoinducer 2. The L-homocysteine reacts with a N5-methyl-tetrahydropteroyl tri-L-glutamate through a methionine synthase resulting in the release of a tetrahydropteroyl tri-L-glutamate and a methione. The methionine in turn reacts with a water molecule and ATP molecule through a methionine adenosyltransferase resulting in the release of a diphosphate, a phosphate and a s-adenosyl-L-methionine.

Proteins
Methyltransferase; Methionine synthase; S-adenosylmethionine synthase

Genes in the diagram
HMPREF0106_02009, HMPREF0106_02245, HMPREF0106_04201, metK

Compounds and other labels in the diagram
5-Methyltetrahydrofolic acid; Adenine; Adenosine triphosphate; autoinducer 2; Dimethylglycine; Homocysteine; Hydrogen Ion; L-Methionine; Phosphate; Pyrophosphate; S-Adenosylhomocysteine; S-Adenosylmethionine;  S-ribosyl-L-homocysteine; Tetrahydrofolic acid; Water

Reactions among these elements
1. Homocysteine + 5-Methyltetrahydrofolic acid => L-Methionine + Tetrahydrofolic acid; enzyme: Methionine synthase, methionine synthase
2. Adenosine triphosphate + L-Methionine + Water => S-Adenosylmethionine + Phosphate + Pyrophosphate; enzyme: S-adenosylmethionine synthase